Lipoprotein biosynthesis (N-acyl transfer) in Desulfarculus baarsii DSM 2075

Class: Protein modification. Proteins placed by automatic annotation (unreviewed entries).

Member: apolipoprotein N-acyltransferase (EC 2.3.1.269). Genes: lnt (Deba_1498, E1QH23), lnt (Deba_1054, E1QIJ9)
  N-terminal S-1,2-diacyl-sn-glyceryl-L-cysteinyl-[lipoprotein] + a glycerophospholipid = N-acyl-S-1,2-diacyl-sn-glyceryl-L-cysteinyl-[lipoprotein] + a 2-acyl-sn-glycero-3-phospholipid + H(+) [RHEA:48228]
